Lipopolysaccharide biosynthesis - Flavobacterium dauae
KEGG pathway fda00540
Organism: Flavobacterium dauae (Prokaryotes > Bacteria > Bacteroidota > Flavobacterium)
Projected from a reference pathway through KEGG orthologs, so not all of it need apply to this organism.
Class: Metabolism > Glycan biosynthesis and metabolism

[KDO2-lipid A biosynthesis, Raetz pathway, LpxL-LpxM type (module M00060, partly present)]
(1) UDP-N-acetyl-alpha-D-glucosamine => UDP-3-O-(3-hydroxytetradecanoyl)-N-acetylglucosamine. (3R)-3-Hydroxytetradecanoyl-[acyl-carrier protein] + UDP-N-acetyl-alpha-D-glucosamine <=> Acyl-carrier protein + UDP-3-O-(3-hydroxytetradecanoyl)-N-acetylglucosamine (R04567, EC 2.3.1.129). Catalysed by UDP-N-acetylglucosamine acyltransferase: lpxA (NU10_05745).
(2) UDP-3-O-(3-hydroxytetradecanoyl)-N-acetylglucosamine => UDP-3-O-(3-hydroxytetradecanoyl)-D-glucosamine. UDP-3-O-(3-hydroxytetradecanoyl)-N-acetylglucosamine + H2O <=> UDP-3-O-(3-hydroxytetradecanoyl)-D-glucosamine + Acetate (R04587, EC 3.5.1.108). Catalysed by UDP-3-O-[3-hydroxymyristoyl] N-acetylglucosamine deacetylase / 3-hydroxyacyl-[acyl-carrier-protein] dehydratase: NU10_05740.
(3) UDP-3-O-(3-hydroxytetradecanoyl)-D-glucosamine => UDP-2,3-bis(3-hydroxytetradecanoyl)glucosamine. UDP-3-O-(3-hydroxytetradecanoyl)-D-glucosamine + (3R)-3-Hydroxytetradecanoyl-[acyl-carrier protein] <=> UDP-2,3-bis(3-hydroxytetradecanoyl)glucosamine + Acyl-carrier protein (R04550, EC 2.3.1.191). Catalysed by UDP-3-O-[3-hydroxymyristoyl] glucosamine N-acyltransferase: lpxD (NU10_05735), NU10_05755, lpxD (NU10_12055).
(4) UDP-2,3-bis(3-hydroxytetradecanoyl)glucosamine => Lipid X. UDP-2,3-bis(3-hydroxytetradecanoyl)glucosamine + H2O <=> UMP + Lipid X (R04549, EC 3.6.1.54). Catalysed by UDP-2,3-diacylglucosamine hydrolase: NU10_01200.
(5) UDP-2,3-bis(3-hydroxytetradecanoyl)glucosamine + Lipid X => Lipid A disaccharide. UDP-2,3-bis(3-hydroxytetradecanoyl)glucosamine + Lipid X <=> UDP + Lipid A disaccharide (R04606, EC 2.4.1.182). Catalysed by lipid-A-disaccharide synthase: lpxB (NU10_02085).
(6) Lipid A disaccharide => 2,3,2'3'-Tetrakis(3-hydroxytetradecanoyl)-D-glucosaminyl-1,6-beta-D-glucosamine 1,4'-bisphosphate. ATP + Lipid A disaccharide <=> ADP + 2,3,2'3'-Tetrakis(3-hydroxytetradecanoyl)-D-glucosaminyl-1,6-beta-D-glucosamine 1,4'-bisphosphate (R04657, EC 2.7.1.130). Catalysed by tetraacyldisaccharide 4'-kinase: lpxK (NU10_09320).
(7) 2,3,2'3'-Tetrakis(3-hydroxytetradecanoyl)-D-glucosaminyl-1,6-beta-D-glucosamine 1,4'-bisphosphate => 3-Deoxy-D-manno-octulosonyl-lipid IV(A). 2,3,2'3'-Tetrakis(3-hydroxytetradecanoyl)-D-glucosaminyl-1,6-beta-D-glucosamine 1,4'-bisphosphate + CMP-3-deoxy-D-manno-octulosonate <=> 3-Deoxy-D-manno-octulosonyl-lipid IV(A) + CMP (R04658, EC 2.4.99.12). Catalysed by 3-deoxy-D-manno-octulosonic-acid transferase: NU10_09420.
(8) 3-Deoxy-D-manno-octulosonyl-lipid IV(A) => KDO2-lipid IVA. 3-Deoxy-D-manno-octulosonyl-lipid IV(A) + CMP-3-deoxy-D-manno-octulosonate <=> KDO2-lipid IVA + CMP (R05074, EC 2.4.99.13). Catalysed by 3-deoxy-D-manno-octulosonic-acid transferase: NU10_09420.
(9) KDO2-lipid IVA => Lauroyl-KDO2-lipid IV(A). Dodecanoyl-[acyl-carrier protein] + KDO2-lipid IVA <=> Lauroyl-KDO2-lipid IV(A) + Acyl-carrier protein (R05146, EC 2.3.1.241). Catalysed by Kdo2-lipid IVA lauroyltransferase/acyltransferase: NU10_04510.
(10) Lauroyl-KDO2-lipid IV(A) => KDO2-lipid A. Reaction R05075. No gene is listed for this step.

[Further reactions]
  Octadecanoyl-[acyl-carrier protein] + H. pylori KDO2-lipid IVA <=> Stearoyl-KDO2-lipid IVA + Acyl-carrier protein (R12193, EC 2.3.1.-). Catalysed by Kdo2-lipid IVA lauroyltransferase/acyltransferase: NU10_04510.
  3-Deoxy-D-manno-octulosonyl-lipid IV(A) + CMP-3-deoxy-D-manno-octulosonate <=> Di[3-deoxy-D-manno-octulosonyl]-lipid IV(A) + CMP (R06285, EC 2.4.99.13). Catalysed by 3-deoxy-D-manno-octulosonic-acid transferase: NU10_09420.
